MapMan bin: Multi-process regulation > RAM (Regulation of Ace2 and Morphogenesis) signalling > scaffold component (FRY)
Species: Oryza sativa Kitaake
Database: MapMan bin assignment (PLAZA 5.0)
Identifier: 27.12.5
Parent bin: Multi-process regulation > RAM (Regulation of Ace2 and Morphogenesis) signalling

Genes assigned to this bin (1):
- OsKitaake02g396000
